# Potri.007G017500 targets

Organism: Populus trichocarpa
Source: PlantRegMap
Method: promoter motif matches that lie in conserved elements or pass the FunTFBS conservation filter

Targets with a functional binding site (FunTFBS) (6):
Potri.013G027900, Potri.006G192900, Potri.006G055300, Potri.010G050500, Potri.T033300, Potri.007G131200

Targets with a motif in a conserved element (49):
Potri.006G118400, Potri.008G175800, Potri.006G177000, Potri.006G231800, Potri.004G117900, Potri.019G019200, Potri.002G107900, Potri.001G211800, Potri.009G079200, Potri.014G117800, Potri.004G112900, Potri.004G171400, Potri.006G197100, Potri.012G058800, Potri.019G057000, Potri.019G126700, Potri.013G142100, Potri.T104800, Potri.019G081100, Potri.011G068900, Potri.009G079300, Potri.004G196400, Potri.004G184700, Potri.009G144600, Potri.001G008800,
Potri.006G276100, Potri.001G472200, Potri.006G083200, Potri.013G138700, Potri.002G069400, Potri.011G069200, Potri.018G102800, Potri.011G061000, Potri.007G124200, Potri.009G108600, Potri.015G106800, Potri.006G099000, Potri.019G122200, Potri.005G186900, Potri.002G158600, Potri.006G065600, Potri.002G239200, Potri.001G357900, Potri.001G191100, Potri.009G165500, Potri.008G056700, Potri.002G229200, Potri.004G128100, Potri.010G016100
